A KEGG organism pathway
Organism: Methylibium petroleiphilum (Prokaryotes > Bacteria > Betaproteobacteria > Methylibium)
Derived from the reference map by orthology, which does not show that the pathway is active here.

Reactions:
L-Glutamate => L-Glutamyl 5-phosphate. ATP + L-Glutamate <=> ADP + L-Glutamyl 5-phosphate (R00239, EC 2.7.2.11). Catalysed by glutamate 5-kinase: Mpe_A0514.
L-Glutamyl 5-phosphate => L-Glutamate 5-semialdehyde. L-Glutamate 5-semialdehyde + Orthophosphate + NADP+ <=> L-Glutamyl 5-phosphate + NADPH + H+ (R03313, EC 1.2.1.41). Catalysed by glutamate-5-semialdehyde dehydrogenase: Mpe_A0269.

The pathway described above: Carbapenem biosynthesis - Methylibium petroleiphilum
KEGG pathway mpt00332
Class: Metabolism > Biosynthesis of other secondary metabolites

Carbapenems are broad-spectrum beta-lactam antibiotics, which are often considered as the antibiotics of last resort. A naturally occurring carbapenem, thienamycin, was first discovered in Streptomyces cattleya. This diagram shows how a simple carbapenem, carbapenem-3-carboxylate, is synthesized from malonyl-CoA and pyrroline-5-carboxylate. For structurally complex carbapenems, such as thienamycin, olivanic acid, epi-thienamycin and carbapenems of the OA-6129 group, uncertainty remains about the mechanism and timing for the inversion of the C-5 carbapenam bridgehead, the desaturation of the C-2/C-3 bond and the attachment of the C-2 and C-6 side chains.
